Organism: Tarenaya hassleriana
Source: MapMan bin assignment (PLAZA 5.0)

Genes assigned to this bin (1):
- THA.LOC104812921

MapMan bin: DNA damage response > DNA repair polymerase activities > DNA polymerase eta (POLH)
Identifier: 14.2.1
Parent bin: DNA damage response > DNA repair polymerase activities
